Organism: Calotropis gigantea
Source: CgiganteaCyc enzyme list, placed on PMN pathways by enzyme name (computationally predicted pathway/genome database)

Steps:
1. oxaloacetate + L-glutamate <=> L-aspartate + 2-oxoglutarate (EC 2.6.1.1)
   enzyme: aspartate transaminase, encoded by CAL_G018733, CAL_G011365, CAL_G011364, CAL_G011493, CAL_G000709, CAL_G014735, CAL_G002745
2. L-aspartate + ATP => L-aspartyl-4-phosphate + ADP (EC 2.7.2.4)
   enzyme: aspartate kinase, encoded by CAL_G013159, CAL_G010344
3. L-aspartyl-4-phosphate + NADPH + H+ <=> L-aspartate 4-semialdehyde + phosphate + NADP+ (EC 1.2.1.11)
   enzyme: aspartate-semialdehyde dehydrogenase, encoded by CAL_G017387
4. L-aspartate 4-semialdehyde + NAD(P)H + H+ => L-homoserine + NAD(P)+ (EC 1.1.1.3)
   enzyme: homoserine dehydrogenase, encoded by CAL_G019179, CAL_G013159
5. L-homoserine + ATP => H+ + O-phospho-L-homoserine + ADP (EC 2.7.1.39)
   enzyme: homoserine kinase, encoded by CAL_G007455
6. O-phospho-L-homoserine + H2O => phosphate + L-threonine (EC 4.2.3.1)
   enzyme: threonine synthase, encoded by CAL_G001883

Genes (13): CAL_G018733, CAL_G011365, CAL_G011364, CAL_G011493, CAL_G000709, CAL_G014735, CAL_G002745, CAL_G013159, CAL_G010344, CAL_G017387, CAL_G019179, CAL_G007455, CAL_G001883

The pathway described above is: superpathway of L-threonine biosynthesis

Identifier: THRESYN-PWY
Pathway class: L-threonine Biosynthesis
Sub-pathways: L-aspartate biosynthesis; L-threonine biosynthesis; L-homoserine biosynthesis
Evidence in the reference record: computational

Summary (from the reference record of this pathway):
In AraCyc: The gene(s) encoding for the enzymes involved in threonine biosynthesis in Arabidopsis thaliana and other plants have been cloned followed by subsequent enzyme purification and identification of their functions [PMID 009501134] [PMID 9636674] [PMID 10429206]. The computational assignments of enzymes and genes to the pathway remain to be validated. In the meantime, more information on curated enzymes from other species can be obtained by clicking on the unification link for this pathway in MetaCyc (see below).
